# Streptomycin biosynthesis - Anaerococcus vaginalis
KEGG pathway avg00521
Organism: Anaerococcus vaginalis (Prokaryotes > Bacteria > other Bacillota > Anaerococcus)
The steps and any description are KEGG's general ones. This genome's genes are matched to them by orthology.
Class: Metabolism > Biosynthesis of other secondary metabolites

Reactions
dTDP-4-dehydro-beta-L-rhamnose => dTDP-L-rhamnose. dTDP-L-rhamnose + NADP+ <=> dTDP-4-dehydro-beta-L-rhamnose + NADPH + H+ (R02777, EC 1.1.1.133). Catalysed by dTDP-4-dehydrorhamnose reductase: I6H45_02455.
D-Glucose 1-phosphate <=> D-Glucose 6-phosphate (R08639, EC 5.4.2.2). Catalysed by phosphoglucomutase: I6H45_04460.
D-Glucose => D-Glucose 6-phosphate. ATP + D-Glucose <=> ADP + D-Glucose 6-phosphate (R00299, EC 2.7.1.2). Catalysed by glucokinase: I6H45_04580.
